L-threonine biosynthesis in Gloeophyllum trabeum ATCC 11539

Class: Amino-acid biosynthesis. Proteins placed by automatic annotation (unreviewed entries).

Sub-pathway: L-threonine from L-aspartate
Step 2 of 5: aspartate-semialdehyde dehydrogenase (EC 1.2.1.11). Genes: GLOTRDRAFT_135900 (S7RVP8)
  L-aspartate 4-semialdehyde + phosphate + NADP(+) = 4-phospho-L-aspartate + NADPH + H(+) [RHEA:24284]
Step 3 of 5: homoserine dehydrogenase (EC 1.1.1.3). Genes: GLOTRDRAFT_117701 (S7RDK0)
  L-homoserine + NADP(+) = L-aspartate 4-semialdehyde + NADPH + H(+) [RHEA:15761]
Step 4 of 5: homoserine kinase (EC 2.7.1.39). Genes: GLOTRDRAFT_113508 (S7QND7)
  L-homoserine + ATP = O-phospho-L-homoserine + ADP + H(+) [RHEA:13985]

Not placed at a step:
Other members. Genes: GLOTRDRAFT_65450 (S7RH13)
